A KEGG organism pathway
Organism: Candidatus Saccharibacteria bacterium RAAC3_TM7_1 (Prokaryotes > Bacteria > Bacteria incertae sedis > unclassified Saccharibacteria)
Derived from the reference map by orthology, which does not show that the pathway is active here.

Genes
* RAAC3_TM7C01G0521: single-stranded-DNA-specific exonuclease RecJ [K07462; EC 3.1.-.-]
* RAAC3_TM7C01G0423: single-strand binding protein [K03111]
* RAAC3_TM7C01G0563: DNA replication and repair protein RecF [K03629]
* RAAC3_TM7C01G0599: DNA repair protein RecO [K03584]
* RAAC3_TM7C01G0715: recombination protein RecR [K06187]
* RAAC3_TM7C01G0175: Protein RecA [K03553]
* RAAC3_TM7C01G0179: Holliday junction DNA helicase, subunit A [K03550]
* RAAC3_TM7C01G0178: Holliday junction ATP-dependent DNA helicase RuvB [K03551; EC 5.6.2.4]
* RAAC3_TM7C01G0182: Crossover junction endodeoxyribonuclease RuvC [K01159; EC 3.1.21.10]
* RAAC3_TM7C01G0828: hypothetical protein [K03655; EC 5.6.2.4]
* dnaE (RAAC3_TM7C01G0845): DNA polymerase III DnaE [K02337; EC 2.7.7.7]
* RAAC3_TM7C01G0315: DNA polymerase III, beta subunit [K02338; EC 2.7.7.7]
* RAAC3_TM7C01G0719: DNA polymerase III, subunit gamma and tau [K02343; EC 2.7.7.7]
* RAAC3_TM7C01G0408: DNA polymerase III subunit delta [K02340; EC 2.7.7.7]
* RAAC3_TM7C01G0758: DNA polymerase III, delta prime subunit [K02341; EC 2.7.7.7]
* RAAC3_TM7C01G0518: primosome assembly protein PriA [K04066; EC 5.6.2.4]

Name of this pathway: Homologous recombination - Candidatus Saccharibacteria bacterium RAAC3_TM7_1
KEGG pathway sbe03440
Class: Genetic Information Processing > Replication and repair
